One subsystem of Path2Models BMID000000141145, a genome-scale metabolic model of Tetrahymena thermophila (strain SB210): 2 reactions and 2 genes.
The model assigns no subsystems; reactions are grouped by the KEGG pathway of their KEGG reaction, so a group may be only a fragment of its pathway. Arrows are two-way because the pipeline did not curate directions.

reaction | equation | compartment | EC | gene rule | PMID
O3-acetyl-L-serine:hydrogen-sulfide 2-amino-2-carboxyethyltransferase | acetate + L-cysteine zwitterion ⇌ O-acetyl-L-serine zwitterion + hydrogen sulfide | intracellular | 2.5.1.47, 2.5.1.49, 2.5.1.65, 4.2.99.8 | TTHERM_00189320 | -
Taurine, 2-oxoglutarate:O2 oxidoreductase (sulfite-forming) | CO(2) + ammonioacetaldehyde + succinate(2-) + HSO(3)(-) ⇌ 2-oxoglutarate + taurine + dioxygen | intracellular | 1.14.11.17 | TTHERM_00823760 | -

Subsystem: Sulfur metabolism